EMBL GEMs Nonlabens sediminis NBRC 100970: genome-scale metabolic model of Nonlabens sediminis NBRC 100970
Built automatically with CarveMe from the RefSeq genome (Machado et al. 2018, PMID 30192979).

The model has 1304 reactions, 995 metabolites and 484 genes. Metabolites by compartment: cytosol 746, periplasm 129, extracellular space 120.
The model file names no subsystems; reactions are grouped by the subsystem or pathway that their identifiers have in BiGG, VMH, KEGG or MetaCyc, so a group may be only a fragment of its pathway.

Subsystems (reactions, genes):
- Exchange and demand reactions: 120, 0
- Cell Envelope Biosynthesis: 110, 33
- Cofactor and Prosthetic Group Biosynthesis: 106, 84
- Nucleotide Salvage Pathway: 89, 38
- Transport, Inner Membrane: 73, 16
- Glycerophospholipid metabolism: 63, 7
- Alternate Carbon Metabolism: 57, 34
- Transport, Outer Membrane Porin: 51, 4
- Membrane Lipid Metabolism: 45, 22
- Transport: 43, 18
- Inorganic Ion Transport and Metabolism: 32, 11
- Murein Recycling: 28, 12
- Purine and Pyrimidine Biosynthesis: 23, 18
- Transport, extracellular: 21, 6
- Tyrosine, Tryptophan, and Phenylalanine Metabolism: 21, 18
- Glycolysis / Gluconeogenesis: 19, 24
- Arginine and proline metabolism: 18, 13
- Methionine Metabolism: 18, 15
- Reactions with no subsystem: 17, 10
- Lysine metabolism: 16, 7
- Transport, Outer Membrane: 15, 3
- Lipopolysaccharide Biosynthesis / Recycling: 15, 12
- Histidine metabolism: 13, 11
- Cysteine Metabolism: 12, 14
- Amino acids and related molecules: 12, 7
- Threonine and Lysine Metabolism: 11, 11
- Citric Acid Cycle: 10, 11
- Glycine and Serine Metabolism: 10, 11
- Folate Metabolism: 10, 6
- Murein Biosynthesis: 9, 4
- Valine, leucine, and isoleucine metabolism: 8, 6
- Oxidative Phosphorylation: 7, 12
- Pentose phosphate pathway: 7, 6
- Tyrosine metabolism: 6, 4
- Lipids: 6, 5
- Vitamins and Cofactor Biosynthesis: 6, 4
- Alanine and Aspartate Metabolism: 6, 8
- Nitrogen metabolism: 6, 4
- Anaplerotic Reactions: 6, 6
- NAD Metabolism: 6, 5
- Aromatic Compounds Degradation, B Ketoadipate pathway: 5, 1
- Carbohydrates and related molecules: 5, 2
- Aromatic Compound degradation: 5, 0
- 4 hydroxyphenylacetate catabolism: 5, 3
- Glutamate metabolism: 5, 5
- Aromatic Compounds Degradation, Toluene Pathway: 4, 2
- Lysine biosynthesis: 4, 3
- Nucleotide Metabolism: 4, 4
- Amino Acid Metabolism: 4, 3
- Energy Metabolism: 4, 1
- Pyrimidine metabolism: 4, 3
- Valine, leucine and isoleucine degradation: 4, 2
- Riboflavin metabolism: 3, 3
- Sulfur metabolism: 3, 1
- Purine metabolism: 3, 2
- Methylglyoxal Metabolism: 3, 3
- Folate biosynthesis: 3, 2
- Sterol Biosynthesis: 3, 1
- Glyoxylate and dicarboxylate metabolism: 3, 3
- Central Metabolism: 3, 5
- Glycine, serine, alanine, and threonine metabolism: 3, 2
- Mannan Metabolism: 3, 1
- Fatty Acid Degradation: 2, 3
- Pyruvate metabolism: 2, 1
- Nucleotides and nucleic acids: 2, 2
- TCA cycle: 2, 3
- Redox Metabolism: 2, 3
- Butanoate metabolism: 2, 3
- Polyprenyl Metabolism: 2, 1
- Fatty Acid Metabolism: 2, 0
- Phosphate and sulfur: 2, 0
- Galactose metabolism: 2, 0
- Glucan Metabolism: 2, 1
- Biomass and maintenance functions: 2, 3
- Gluconeogenesis: 2, 2
- Respiration: 2, 2
- Pentose and glucuronate interconversions: 2, 1
- Ubiquinone and other terpenoid-quinone biosynthesis: 1, 1
- Benzoate degradation: 1, 1
- Urea cycle and metabolism of amino groups: 1, 1
- Alternate Carbon, Butanediol Metabolism: 1, 0
- Nucleotides: 1, 1
- IMP Biosynthesis: 1, 2
- Stickland Reaction: 1, 1
- Tryptophan metabolism: 1, 1
- Starch metabolism: 1, 1
- Phenylalanine, tyrosine and tryptophan biosynthesis: 1, 2
- Other Amino Acid Metabolism: 1, 1
- Phenylacetyl-CoA pathway: 1, 3
- Tetrahydrobiopterin: 1, 1
- Fatty acid activation: 1, 1
- Fatty acid synthesis: 1, 0
- Membrane bioenergetics: 1, 0
- Glycine, serine and threonine metabolism: 1, 1
- One carbon pool by folate: 1, 2
- Glycerolipid metabolism: 1, 3
- Glyoxylate Metabolism: 1, 0
- Glycogen Metabolism: 1, 1
- Calvin cycle/Pentose phosphate pathway: 1, 0
- Terpenoid backbone biosynthesis: 1, 1
- Citrate cycle (TCA cycle): 1, 1
- Laminarine Metabolism: 1, 1
- 1 2 Propanediol Catabolism: 1, 0
- Starch and sucrose metabolism: 1, 1
- Other: 1, 0
- Nitrite metabolism: 1, 1
- Phenylalanine metabolism: 1, 0
- Homogentisate Pathway: 1, 1
- Vitamin B6 metabolism: 1, 2
- Pyridoxine Metabolism: 1, 1
- Fructose and mannose metabolism: 1, 1
- Secondary transporters: 1, 1
- Alanine, aspartate and glutamate metabolism: 1, 0
- Cofactor and Prosthetic Group Metabolism: 1, 4
- Thiamine metabolism: 1, 1
- Aminosugar metabolism: 1, 1
- UREA CYCLE: 1, 0

Biomass reaction Biomass reaction: 0.000215957 10-Formyltetrahydrofolate + 0.497466 L-Alanine + 0.000215957 S-Adenosyl-L-methionine + 0.286451 L-Arginine + 0.233442 L-Asparagine + 0.233442 L-Aspartate + 52.4155 ATP + 0.00504062 Calcium + 0.00504062 Chloride + 0.000557809 Coenzyme A + 9.68419e-05 Co2+ + 0.129292 CTP + 0.000686609 Cu2+ + 0.0886878 L-Cysteine + 0.0253397 DATP + 0.0261638 DCTP + 0.0261638 DGTP + 0.0253397 DTTP + 0.000215957 Flavin adenine dinucleotide oxidized + 0.00650293 Fe2+ + 0.00756142 Fe3+ + 0.254849 L-Glutamine + 0.254849 L-Glutamate + 0.59329 Glycine + 0.208303 GTP + 47.0666 H2O + 0.0917461 L-Histidine + 0.281354 L-Isoleucine + 0.189029 Potassium + 0.436303 L-Leucine + 0.332324 L-Lysine + 0.148832 L-Methionine + 0.00840103 Magnesium + 0.000215957 5,10-Methylenetetrahydrofolate + 0.000669178 Mn2+ + 9.68419e-05 Menaquinol 8 + 0.00177318 Nicotinamide adenine dinucleotide + 0.000432883 Nicotinamide adenine dinucleotide phosphate + 0.179414 L-Phenylalanine + 0.214074 L-Proline + 0.000215957 Pyridoxal 5'-phosphate + 0.000215957 Riboflavin + 0.208977 L-Serine + 0.004201 Sulfate + 0.000215957 5,6,7,8-Tetrahydrofolate + 0.000215957 Thiamine diphosphate + 0.245675 L-Threonine + 0.0550478 L-Tryptophan + 0.133541 L-Tyrosine + 0.0968419 Undecaprenyl-diphospho-N-acetylmuramoyl-(N-acetylglucosamine)-L-ala-D-glu-meso-2,6-diaminopimeloyl-D-ala-D-ala + 0.139553 UTP + 0.409798 L-Valine + 0.000330231 Zinc => 52.2462 ADP + 52.2462 H+ + 52.242 Phosphate + 0.749462 Diphosphate